Enzyme classification > EC_3 hydrolases > EC_3.4 hydrolase acting on peptide bond (peptidase)
Micromonas commoda, MapMan bin assignment (PLAZA 5.0)

Identifier: 50.3.4
Parent bin: Enzyme classification > EC_3 hydrolases

Genes assigned to this bin (11):
- MCO05G645
- MCO07G172
- MCO08G067
- MCO09G606
- MCO11G465
- MCO11G726
- MCO12G336
- MCO13G405
- MCO14G464
- MCO16G067
- MCO16G294
